A KEGG organism pathway
Organism: Candida dubliniensis (Eukaryotes > Fungi > Ascomycetes > Pichiomycetes)
The steps and any description are KEGG's general ones. This genome's genes are matched to them by orthology.

## Reaction sequence 1
1) Acetyl-CoA + Oxaloacetate <=> Citrate. Citrate + CoA <=> Acetyl-CoA + H2O + Oxaloacetate (R00351, EC 2.3.3.1). Catalysed by citrate synthase: CD36_28700.
2) Citrate <=> cis-Aconitate. Citrate <=> cis-Aconitate + H2O (R01325, EC 4.2.1.3). Catalysed by aconitate hydratase: CD36_33840.
3) cis-Aconitate <=> Isocitrate. Isocitrate <=> cis-Aconitate + H2O (R01900, EC 4.2.1.3). Catalysed by aconitate hydratase: CD36_33840.
4) Isocitrate => Glyoxylate. Isocitrate <=> Succinate + Glyoxylate (R00479, EC 4.1.3.1). Catalysed by isocitrate/methylisocitrate lyase: CD36_04240.
5) Acetyl-CoA + Glyoxylate <=> (S)-Malate. (S)-Malate + CoA <=> Acetyl-CoA + H2O + Glyoxylate (R00472, EC 2.3.3.9). Catalysed by malate synthase: CD36_09130.
6) (S)-Malate <=> Oxaloacetate. (S)-Malate + NAD+ <=> Oxaloacetate + NADH + H+ (R00342, EC 1.1.1.37). Catalysed by malate dehydrogenase: CD36_24490, CD36_25650, CD36_41790.

## Reaction sequence 2 (genes listed for only part of it)
1) D-Ribulose 1,5-bisphosphate => 2-Phosphoglycolate + 3-Phospho-D-glycerate. Reaction R03140. No gene is listed for this step.
2) 2-Phosphoglycolate => Glycolate. Reaction R01334. No gene is listed for this step.
3) Glycolate + Oxygen <=> Glyoxylate + Hydrogen peroxide. Reaction R00475. No gene is listed for this step.
4) Hydrogen peroxide => Oxygen. 2 Hydrogen peroxide <=> Oxygen + 2 H2O (R00009, EC 1.11.1.6). Catalysed by catalase: CD36_06380.
5) From the product of step 3: Glyoxylate + L-Glutamate => 2-Oxoglutarate + Glycine. Glycine + 2-Oxoglutarate <=> Glyoxylate + L-Glutamate (R00372, EC 2.6.1.44). Catalysed by alanine-glyoxylate transaminase / serine-glyoxylate transaminase / serine-pyruvate transaminase: CD36_64910.
Alternative to step 5: Glyoxylate => Glycine. L-Alanine + Glyoxylate <=> Pyruvate + Glycine (R00369, EC 2.6.1.44). Catalysed by alanine-glyoxylate transaminase / serine-glyoxylate transaminase / serine-pyruvate transaminase: CD36_64910.
6) Glycine => L-Serine. 5,10-Methylenetetrahydrofolate + Glycine + H2O <=> Tetrahydrofolate + L-Serine (R00945, EC 2.1.2.1). Catalysed by glycine hydroxymethyltransferase: SHM2 (CD36_64270), CD36_72980.
7) L-Serine + Glyoxylate <=> Hydroxypyruvate + Glycine (R00588, EC 2.6.1.45). Catalysed by alanine-glyoxylate transaminase / serine-glyoxylate transaminase / serine-pyruvate transaminase: CD36_64910.
8) Hydroxypyruvate => D-Glycerate. D-Glycerate + NAD+ <=> Hydroxypyruvate + NADH + H+ (R01388, EC 1.1.1.26). Catalysed by glyoxylate reductase: CD36_23020, CD36_02780, CD36_22270.
9) D-Glycerate => 3-Phospho-D-glycerate. ATP + D-Glycerate <=> ADP + 3-Phospho-D-glycerate (R01514, EC 2.7.1.31). Catalysed by D-glycerate 3-kinase: CD36_34760.
10) From the product of step 7: Glycine => Ammonia. Glycine + Tetrahydrofolate + NAD+ <=> 5,10-Methylenetetrahydrofolate + Ammonia + CO2 + NADH + H+ (R01221, EC 1.4.1.27). Catalysed by glycine cleavage system P protein (glycine dehydrogenase): CD36_07910; dihydrolipoyl dehydrogenase: CD36_33030; glycine cleavage system T protein (aminomethyltransferase): CD36_62730; glycine cleavage system H protein: CD36_12660.

## Further reactions
Acetyl-CoA => Acetoacetyl-CoA. 2 Acetyl-CoA <=> CoA + Acetoacetyl-CoA (R00238, EC 2.3.1.9). Catalysed by acetyl-CoA C-acetyltransferase: CD36_18960.
Formate <=> CO2. Formate + NAD+ <=> H+ + CO2 + NADH (R00519, EC 1.17.1.9). Catalysed by formate dehydrogenase: CD36_30420, CD36_53500.
Glycolate <=> Glyoxylate. Glycolate + NAD+ <=> Glyoxylate + NADH + H+ (R00717, EC 1.1.1.26). Catalysed by glyoxylate reductase: CD36_23020, CD36_02780, CD36_22270.
L-Glutamate => L-Glutamine. ATP + L-Glutamate + Ammonia <=> ADP + Orthophosphate + L-Glutamine (R00253, EC 6.3.1.2). Catalysed by glutamine synthetase: CD36_30510.
Acetate => Acetyl-CoA. ATP + Acetate + CoA <=> AMP + Diphosphate + Acetyl-CoA (R00235, EC 6.2.1.1). Catalysed by acetyl-CoA synthetase: CD36_24410, CD36_04040.
N-Formylderivatives => Formate. Formamide + H2O <=> Formate + Ammonia (R00524, EC 3.5.1.49). Catalysed by formamidase: CD36_82040.
N-Formylderivatives => Formate. L-Formylkynurenine + H2O <=> Formate + L-Kynurenine (R01959, EC 3.5.1.9). Catalysed by kynurenine formamidase: CD36_13240.

## Compounds on the reference map, across all species
Oxygen; CO2; Ammonia; Pyruvate; Acetyl-CoA; L-Glutamate; 2-Oxoglutarate; Hydrogen peroxide; Oxaloacetate; Glycine; Succinate; Glyoxylate; Formate; L-Glutamine; L-Serine; Succinyl-CoA; Propanoyl-CoA; Butanoyl-CoA; (S)-Malate; Citrate; Glycolate; Hydroxypyruvate; 3-Phospho-D-glycerate; Oxalate; D-Glycerate; Glycolaldehyde; Isocitrate; Oxalyl-CoA; Acetoacetyl-CoA; cis-Aconitate; meso-Tartaric acid; 2-Phospho-D-glycerate; (S)-Methylmalonyl-CoA; Formyl-CoA; Crotonoyl-CoA; Pentanoyl-CoA; (R,R)-Tartaric acid; Dihydroxyfumarate; 2-Phosphoglycolate; 4-Hydroxy-2-oxoglutarate; 2-Hydroxy-3-oxopropanoate; D-Ribulose 1,5-bisphosphate; (R)-Methylmalonyl-CoA; Ethylene glycol; Mesaconate; 3-Ethylmalate; 3-Oxalomalate; 3-Propylmalate; Formyl phosphate; 2-Hydroxy-3-oxoadipate; 2-Hydroxy-3-oxosuccinate; trans-2,3-Epoxysuccinate; (R)-3-Hydroxybutanoyl-CoA; L-threo-3-Methylaspartate; L-Malyl-CoA; L-erythro-3-Methylmalyl-CoA; 2-Methylfumaryl-CoA; N-Formylderivatives; (2S)-Ethylmalonyl-CoA; (2S)-Methylsuccinyl-CoA; (2R)-Ethylmalonyl-CoA

The pathway described above: Glyoxylate and dicarboxylate metabolism - Candida dubliniensis
KEGG pathway cdu00630
Class: Metabolism > Carbohydrate metabolism

## Modules complete in this genome
Glyoxylate cycle (M00012)
Glycine cleavage system (M00621)
